# Protein translocation > nucleus > nucleocytoplasmic transport > nuclear pore complex (NPC) > outer ring > scaffold nucleoporin (NUP133)

Organism: Davidia involucrata
Source: MapMan bin assignment (PLAZA 5.0)

Genes assigned to this bin (1):
- Dinv07866

Identifier: 23.5.1.1.1.3
Parent bin: Protein translocation > nucleus > nucleocytoplasmic transport > nuclear pore complex (NPC) > outer ring
